A KEGG organism pathway
Organism: Geobacillus thermodenitrificans (Prokaryotes > Bacteria > Bacilli > Geobacillus)
Derived from the reference map by orthology, which does not show that the pathway is active here.

[Reaction sequence 1]
1) Chorismate <=> Isochorismate (R01717, EC 5.4.4.2). Catalysed by menaquinone-specific isochorismate synthase: GTNG_2774.
2) Isochorismate => 2-Succinyl-5-enolpyruvyl-6-hydroxy-3-cyclohexene-1-carboxylate. Isochorismate + 2-Oxoglutarate <=> 2-Succinyl-5-enolpyruvyl-6-hydroxy-3-cyclohexene-1-carboxylate + CO2 (R08165, EC 2.2.1.9). Catalysed by 2-succinyl-5-enolpyruvyl-6-hydroxy-3-cyclohexene-1-carboxylate synthase: GTNG_2773.
3) 2-Succinyl-5-enolpyruvyl-6-hydroxy-3-cyclohexene-1-carboxylate => (1R,6R)-6-Hydroxy-2-succinylcyclohexa-2,4-diene-1-carboxylate. 2-Succinyl-5-enolpyruvyl-6-hydroxy-3-cyclohexene-1-carboxylate <=> (1R,6R)-6-Hydroxy-2-succinylcyclohexa-2,4-diene-1-carboxylate + Pyruvate (R08166, EC 4.2.99.20). Catalysed by 2-succinyl-6-hydroxy-2,4-cyclohexadiene-1-carboxylate synthase: GTNG_2772.
4) (1R,6R)-6-Hydroxy-2-succinylcyclohexa-2,4-diene-1-carboxylate => 2-Succinylbenzoate. 2-Succinylbenzoate + H2O <=> (1R,6R)-6-Hydroxy-2-succinylcyclohexa-2,4-diene-1-carboxylate (R04031, EC 4.2.1.113). Catalysed by o-succinylbenzoate synthase: GTNG_0815.
5) 2-Succinylbenzoate => 2-Succinylbenzoyl-CoA. ATP + 2-Succinylbenzoate + CoA <=> AMP + Diphosphate + 2-Succinylbenzoyl-CoA (R04030, EC 6.2.1.26). Catalysed by o-succinylbenzoate---CoA ligase: GTNG_2770.
6) 2-Succinylbenzoyl-CoA <=> 1,4-Dihydroxy-2-naphthoyl-CoA. 2-Succinylbenzoyl-CoA <=> 1,4-Dihydroxy-2-naphthoyl-CoA + H2O (R07263, EC 4.1.3.36). Catalysed by naphthoate synthase: GTNG_2771.
7) 1,4-Dihydroxy-2-naphthoyl-CoA => 1,4-Dihydroxy-2-naphthoate. 1,4-Dihydroxy-2-naphthoyl-CoA + H2O <=> 1,4-Dihydroxy-2-naphthoate + CoA (R07262, EC 3.1.2.28). Catalysed by 1,4-dihydroxy-2-naphthoyl-CoA hydrolase: GTNG_1412.
8) 1,4-Dihydroxy-2-naphthoate + all-trans-Polyprenyl diphosphate => Demethylmenaquinol. all-trans-Polyprenyl diphosphate + 1,4-Dihydroxy-2-naphthoate <=> Demethylmenaquinol + Diphosphate + CO2 (R10757, EC 2.5.1.74). Catalysed by 1,4-dihydroxy-2-naphthoate polyprenyltransferase: GTNG_3366, GTNG_2775.
9) Demethylmenaquinol => Menaquinol. Demethylmenaquinol + S-Adenosyl-L-methionine <=> Menaquinol + S-Adenosyl-L-homocysteine (R09736, EC 2.1.1.163). Catalysed by demethylmenaquinone methyltransferase / 2-methoxy-6-polyprenyl-1,4-benzoquinol methylase: GTNG_2145.

[Further reactions]
- 2-Methoxy-6-all-trans-polyprenyl-1,4-benzoquinol => 5-Methoxy-2-methyl-3-(all-trans-polyprenyl)benzene-1,4-diol. S-Adenosyl-L-methionine + 2-Methoxy-6-all-trans-polyprenyl-1,4-benzoquinol <=> S-Adenosyl-L-homocysteine + 5-Methoxy-2-methyl-3-(all-trans-polyprenyl)benzene-1,4-diol (R09737, EC 2.1.1.201). Catalysed by demethylmenaquinone methyltransferase / 2-methoxy-6-polyprenyl-1,4-benzoquinol methylase: GTNG_2145.
- 2-Polyprenyl-6-methoxy-1,4-benzoquinone + S-Adenosyl-L-methionine <=> 2-Polyprenyl-3-methyl-6-methoxy-1,4-benzoquinone + S-Adenosyl-L-homocysteine (R08774). Catalysed by demethylmenaquinone methyltransferase / 2-methoxy-6-polyprenyl-1,4-benzoquinol methylase: GTNG_2145.

Name of this pathway: Ubiquinone and other terpenoid-quinone biosynthesis - Geobacillus thermodenitrificans
KEGG pathway gtn00130
Class: Metabolism > Metabolism of cofactors and vitamins

[Modules complete in this genome]
- Menaquinone biosynthesis, chorismate (+ polyprenyl-PP) => menaquinol (M00116)
